L-proline biosynthesis in Thermothielavioides terrestris NRRL 8126

Class: Amino-acid biosynthesis. Proteins placed by automatic annotation (unreviewed entries).

Sub-pathway: L-glutamate 5-semialdehyde from L-glutamate
Step 2 of 2: glutamate-5-semialdehyde dehydrogenase (EC 1.2.1.41). Genes: THITE_2106352 (G2QX90)
  L-glutamate 5-semialdehyde + phosphate + NADP(+) = L-glutamyl 5-phosphate + NADPH + H(+) [RHEA:19541]

Sub-pathway: L-glutamate 5-semialdehyde from L-ornithine
Step 1 of 1: ornithine aminotransferase (EC 2.6.1.13). Genes: THITE_2120262 (G2R9W8)
  a 2-oxocarboxylate + L-ornithine = L-glutamate 5-semialdehyde + an L-alpha-amino acid [RHEA:13877]

Sub-pathway: L-proline from L-glutamate 5-semialdehyde
Step 1 of 1: pyrroline-5-carboxylate reductase (EC 1.5.1.2). Genes: THITE_2119862 (G2R8Z5)
  L-proline + NADP(+) = (S)-1-pyrroline-5-carboxylate + NADPH + 2 H(+) [RHEA:14109]
